# Proteoglycans in cancer - Sorex araneus (European shrew)
KEGG pathway sara05205
Organism: Sorex araneus (European shrew) (Eukaryotes > Animals > Mammals > Eulipotyphla)
Genes are placed on KEGG's reference pathway by orthology. The organism may not use every step.
Class: Human Diseases > Cancer: overview

Interactions and regulation (reference wiring, genes placed by orthology):
HPSE2 changes state to SDC1.
SDC1 indirectly activates MAPK1/MAPK3/101541587 [ERK] by phosphorylation.
MAPK1/MAPK3/101541587 [ERK] indirectly induces expression of MMP9, PLAU and PLAUR.
MMP9 inhibits SDC1.
ERBB2 activates GRB2.
ERBB2 binds CD44.
CD44 activates VAV1/VAV2.
CD44 binds Hyaluronic acid.
VAV1/VAV2 activates RAC1.
GRB2 indirectly activates HRAS group (HRAS, KRAS, NRAS, RRAS, RRAS2, MRAS).
HRAS group activates BRAF/RAF1/ARAF.
BRAF/RAF1/ARAF activates MAP2K1/MAP2K2 by phosphorylation.
MAP2K1/MAP2K2 activates MAPK1/MAPK3/101541587 [ERK] by phosphorylation.
SRC activates HCLS1/CTTN by phosphorylation.
COL1A2/COL1A1 activates ITGA2/ITGB1.
VTN activates ITGAV/ITGB3.
VTN binds Heparan sulfate.
Heparan sulfate binds ITGA2/ITGB1.
SDC1 activates ITGAV/ITGB3.
CD44 binds CDC42 and IQGAP1.
IQGAP1 activates MAPK1/MAPK3/101541587 [ERK].
MAPK1/MAPK3/101541587 [ERK] phosphorylates ELK1 and ESR1.
ESR1 induces expression of CCND1.
ELK1 induces expression of CCND1.
CDC42 activates PAK1.
PAK1 binds FLNA and TIAM1.
TIAM1 activates RAC1.
RAC1 acts indirectly on PAK1.
The complex of CDC42 + IQGAP1 binds ACTB group (ACTB, ACTG1, 101545833 [ACTB_G1], 101548998 [ACTB_G1]).
FN1 binds Heparan sulfate.
FN1 activates ITGAV/ITGB5.
Binding domain for HGF in heparin/heparan sulfate binds HGF.
HGF activates MET.
MET activates GAB1 and GRB2.
BRAF/RAF1/ARAF indirectly activates MAPK1/MAPK3/101541587 [ERK] by phosphorylation.
GAB1 activates PIK3CB group (PIK3CB, PIK3CD, PIK3CA, PIK3R2, PIK3R1, PIK3R3).
PIK3CB group indirectly activates AKT1/AKT3/AKT2 by phosphorylation.
CD44 activates TIAM1, ARHGEF1 and ARHGEF12.
ARHGEF12 activates RHOA/101557527 [RHOA].
RHOA/101557527 [RHOA] activates PLCE1.
PLCE1 acts indirectly on ITPR1/ITPR2/ITPR3.
ITPR1/ITPR2/ITPR3 indirectly activates CAMK2G group (CAMK2G, CAMK2A, CAMK2B, CAMK2D).
CAMK2G group phosphorylates FLNA.
ARHGEF1 binds RHOA/101557527 [RHOA].
RHOA/101557527 [RHOA] binds ROCK1/ROCK2.
ROCK1/ROCK2 acts indirectly on ANK1/ANK2/ANK3.
ROCK1/ROCK2 activates GAB1, SLC9A1 and PPP1CB group (PPP1CB, PPP1CA, PPP1R12A, PPP1R12B, PPP1R12C, 101536910 [PPP1C], 101538700 [PPP1C]) by phosphorylation.
ANK1/ANK2/ANK3 binds TIAM1.
FN1 activates ITGA5/ITGB1 and SDC2.
SDC2 activates EZR, RDX and MSN.
EZR activates ACTB group.
MSN activates ACTB group.
RDX activates ACTB group.
SDC1 activates WNT1.
WNT1 activates FZD2 group (FZD2, FZD3, FZD4, FZD5, FZD6, FZD7, FZD1, FZD9, FZD10).
FZD2 group indirectly activates CTNNB1.
CD44 binds ANK1/ANK2/ANK3.
ANK1/ANK2/ANK3 activates ITPR1/ITPR2/ITPR3.
CD44 binds NANOG and TWIST1.
NANOG binds the complex of DDX5 + DROSHA and STAT3.
FN1 binds Binding domain for FGF2 in heparin/heparan sulfate.
FN1 activates SDC4.
Binding domain for FGF2 in heparin/heparan sulfate binds FGF2.
FGF2 activates FGFR1.
FGFR1 activates FRS2 and PLCG1/PLCG2.
PLCG1/PLCG2 indirectly activates PRKCA/PRKCB/PRKCG.
FRS2 indirectly activates the complex of GRB2 + PTPN11/101556236 [PTPN11].
The complex of GRB2 + PTPN11/101556236 [PTPN11] activates SOS1/SOS2.
SOS1/SOS2 activates HRAS group.
HRAS group indirectly activates MAPK1/MAPK3/101541587 [ERK] by phosphorylation.
ITGA5/ITGB1 activates SRC.
SRC activates PTK2.
SDC4 activates PRKCA, NUDT16L1, PXN and PTK2.
The complex of EGFR + CAV1/CAV2/CAV3 acts indirectly on CD63.
Binding domain for FGF2 in heparin/heparan sulfate binds HBEGF.
FGFR1 indirectly activates MAPK1/MAPK3/101541587 [ERK] by phosphorylation.
HBEGF activates EGFR.
EGFR indirectly activates MAPK1/MAPK3/101541587 [ERK] by phosphorylation.
GPC1 activates HBEGF and FGF2.
DCN binds IGF1, EGFR, the complex of TLR2 + TLR4, ERBB2/ERBB3/ERBB4 and MET.
DCN inhibits TGFB1.
IGF1 binds IGF1R.
IGF1R activates PIK3CB group by phosphorylation.
PIK3CB group indirectly activates PDPK1/101538779 [PDPK1].
AKT1/AKT3/AKT2 indirectly activates MTOR.
MTOR activates RPS6KB2/RPS6KB1 by phosphorylation.
RPS6KB2/RPS6KB1 activates the complex of EIF4B + RPS6.
PDPK1/101538779 [PDPK1] indirectly activates RPS6KB2/RPS6KB1.
EGFR indirectly activates CASP3 and MAPK1/MAPK3/101541587 [ERK].
MAPK1/MAPK3/101541587 [ERK] indirectly induces expression of CDKN1A.
ERBB2/ERBB3/ERBB4 indirectly inhibits CTNNB1, MYC and HIF1A.
MYC induces expression of TFAP4.
TFAP4 inhibits CDKN1A.
CTNNB1 induces expression of VEGFA.
HIF1A induces expression of VEGFA.
The complex of TLR2 + TLR4 indirectly induces expression of PDCD4, TNF and IL12B.
MET binds CBL.
CBL indirectly inhibits MYC, CTNNB1 and HIF1A.
CBL indirectly induces expression of TIMP3 and THBS1.
THBS1 inhibits MMP2 and MMP9.
MMP2 inhibits VEGFA.
VEGFA inhibits KDR.
MMP9 inhibits VEGFA.
TIMP3 inhibits MMP2 and MMP9.
Heparan sulfate binds WNT1 group (WNT1, WNT2B, WNT2, WNT3, WNT3A, WNT4, WNT5A, WNT5B, WNT6, WNT7B, WNT7A, WNT8B, WNT8A, WNT9A, WNT9B, WNT10A, WNT10B, WNT11, WNT16).
WNT1 group activates FZD2 group.
GPC3 activates IGF2 and WNT1 group.
IGF2 activates IGF1R.
IGF1R indirectly activates MAPK1/MAPK3/101541587 [ERK] by phosphorylation.
SHH/IHH binds Heparan sulfate.
SHH/IHH activates GPC3.
SHH/IHH dissociates from PTCH1.
PTCH1 binds SMO.
LUM inhibits MDM2 and TGFB2.
TGFB2 indirectly activates SMAD2 by phosphorylation.
MDM2 inhibits TP53.
HSPG2 activates ITGA2/ITGB1 and VEGFA.
HSPG2 changes state to HSPG2.
ITGA2/ITGB1 activates PTPN6 and PRKACB group (PRKACB, PRKACA, 101546696 [PKA], 101554719 [PKA]).
PTPN6 inhibits KDR by dephosphorylation.
PRKACB group activates PTK2 by phosphorylation.
PTK2 activates MAPK14 group (MAPK14, MAPK13, MAPK12, MAPK11).
MAPK14 group activates HSPB2 by phosphorylation.
VEGFA activates KDR.
Heparan sulfate binds VEGFA.

Genes:
WNT2B (101542782): protein Wnt-2b [K00182]
WNT2 (101551266): protein Wnt-2 [K00182]
WNT3 (101538754): proto-oncogene Wnt-3 [K00312]
WNT3A (101557532): protein Wnt-3a [K00312]
WNT4 (101541062): protein Wnt-4 [K00408]
WNT5A (101544811): protein Wnt-5a isoform X1 [K00444]
WNT5B (101545125): protein Wnt-5b [K00444]
WNT6 (101552930): protein Wnt-6 [K00445]
WNT7B (101551490): protein Wnt-7b [K00572]
WNT7A (101557455): protein Wnt-7a [K00572]
WNT8B (101537855): protein Wnt-8b [K00714]
WNT8A (101544351): protein Wnt-8a [K00714]
PIK3CB (101542917): phosphatidylinositol 4,5-bisphosphate 3-kinase catalytic subunit beta isoform isoform X1 [K00922; EC 2.7.1.153]
PIK3CD (101548304): phosphatidylinositol 4,5-bisphosphate 3-kinase catalytic subunit delta isoform [K00922; EC 2.7.1.153]
PIK3CA (101556597): phosphatidylinositol 4,5-bisphosphate 3-kinase catalytic subunit alpha isoform [K00922; EC 2.7.1.153]
WNT9A (101548323): protein Wnt-9a [K01064]
WNT9B (101550368): protein Wnt-9b [K01064]
PLCG1 (101545860): 1-phosphatidylinositol 4,5-bisphosphate phosphodiesterase gamma-1 isoform X2 [K01116; EC 3.1.4.11]
PLAU (101541986): urokinase-type plasminogen activator [K01348; EC 3.4.21.73]
WNT10A (101540942): protein Wnt-10a [K01357]
WNT10B (101557372): protein Wnt-10b [K01357]
101553843: cathepsin L1-like [K01365; EC 3.4.22.15]
WNT11 (101537834): protein Wnt-11 [K01384]
MMP2 (101540694): 72 kDa type IV collagenase [K01398; EC 3.4.24.24]
MMP9 (101545527): matrix metalloproteinase-9 [K01403; EC 3.4.24.35]
WNT16 (101549154): protein Wnt-16 [K01558]
CTNNB1 (101538379): catenin beta-1 [K02105]
CASP3 (101539340): caspase-3 [K02187; EC 3.4.22.56]
FZD2 (101545544): frizzled-2 [K02235]
FZD3 (101556188): frizzled-3 [K02329]
FZD4 (101539988): frizzled-4 [K02354]
FZD5 (101546854): frizzled-5 [K02375]
FZD6 (101548121): frizzled-6 [K02376]
FZD7 (101544647): frizzled-7 [K02432]
FZD1 (101547645): frizzled-1 [K02432]
PIK3R2 (101540938): phosphatidylinositol 3-kinase regulatory subunit beta [K02649]
PIK3R1 (101541868): phosphatidylinositol 3-kinase regulatory subunit alpha isoform X1 [K02649]
PIK3R3 (101547106): phosphatidylinositol 3-kinase regulatory subunit gamma isoform X1 [K02649]
PRKCA (101551961): protein kinase C alpha type [K02677; EC 2.7.11.13]
HRAS (101546777): GTPase HRas [K02833]
FZD9 (101544648): frizzled-9 [K02842]
FZD10 (101556629): frizzled-10 [K02842]
RPS6 (101537069): 40S ribosomal protein S6 [K02991]
SOS1 (101550972): LOW QUALITY PROTEIN: son of sevenless homolog 1 [K03099]
SOS2 (101555769): son of sevenless homolog 2 isoform X1 [K03099]
TNF (101558664): tumor necrosis factor [K03156]
WNT1 (101557092): proto-oncogene Wnt-1 [K03209]
EIF4B (101545188): translation initiation factor 4B [K03258]
DROSHA (101549623): ribonuclease 3 [K03685; EC 3.1.26.3]
PLAUR (101555169): urokinase plasminogen activator surface receptor [K03985]
PRKACB (101539926): cAMP-dependent protein kinase catalytic subunit beta isoform X1 [K04345; EC 2.7.11.11]
101546696: protein kinase A [K04345; EC 2.7.11.11]
101554719: protein kinase A [K04345; EC 2.7.11.11]
PRKACA (101555578): cAMP-dependent protein kinase catalytic subunit alpha isoform X1 [K04345; EC 2.7.11.11]
EGFR (101552863): epidermal growth factor receptor [K04361; EC 2.7.10.1]
FGFR1 (101544250): fibroblast growth factor receptor 1 isoform X4 [K04362; EC 2.7.10.1]
GRB2 (101544020): growth factor receptor-bound protein 2 isoform X1 [K04364]
BRAF (101550676): serine/threonine-protein kinase B-raf [K04365; EC 2.7.11.1]
RAF1 (101545329): RAF proto-oncogene serine/threonine-protein kinase isoform X1 [K04366; EC 2.7.11.1]
MAP2K1 (101550720): dual specificity mitogen-activated protein kinase kinase 1 [K04368; EC 2.7.12.2]
MAP2K2 (101555057): dual specificity mitogen-activated protein kinase kinase 2 [K04369; EC 2.7.12.2]
101541587: mitogen-activated protein kinase 1-like [K04371; EC 2.7.11.24]
MAPK1 (101545848): mitogen-activated protein kinase 1 isoform X1 [K04371; EC 2.7.11.24]
MAPK3 (101559341): mitogen-activated protein kinase 3 isoform X1 [K04371; EC 2.7.11.24]
ELK1 (101555656): ETS domain-containing protein Elk-1 [K04375]
MYC (101541387): myc proto-oncogene protein [K04377]
RAC1 (101557373): ras-related C3 botulinum toxin substrate 1 [K04392]
CDC42 (101540617): cell division control protein 42 homolog isoform X1 [K04393]
PAK1 (101546136): serine/threonine-protein kinase PAK 1 [K04409; EC 2.7.11.1]
FLNA (101546274): LOW QUALITY PROTEIN: filamin-A [K04437]
MAPK14 (101536977): mitogen-activated protein kinase 14 isoform X1 [K04441; EC 2.7.11.24]
MAPK13 (101537598): mitogen-activated protein kinase 13 [K04441; EC 2.7.11.24]
MAPK12 (101545321): mitogen-activated protein kinase 12 [K04441; EC 2.7.11.24]
MAPK11 (101554044): mitogen-activated protein kinase 11 [K04441; EC 2.7.11.24]
TP53 (101558045): cellular tumor antigen p53 isoform X1 [K04451]
AKT1 (101543096): RAC-alpha serine/threonine-protein kinase isoform X1 [K04456; EC 2.7.11.1]
AKT3 (101543371): RAC-gamma serine/threonine-protein kinase isoform X1 [K04456; EC 2.7.11.1]
AKT2 (101559009): RAC-beta serine/threonine-protein kinase isoform X2 [K04456; EC 2.7.11.1]
SMAD2 (101547889): mothers against decapentaplegic homolog 2 isoform X1 [K04500]
CCND1 (101555422): G1/S-specific cyclin-D1 [K04503]
RHOA (101544191): transforming protein RhoA [K04513]
101557527: LOW QUALITY PROTEIN: transforming protein RhoA-like [K04513]
ROCK1 (101540987): rho-associated protein kinase 1 [K04514; EC 2.7.11.39]
CAMK2G (101542258): calcium/calmodulin-dependent protein kinase type II subunit gamma [K04515; EC 2.7.11.17]
CAMK2A (101545625): calcium/calmodulin-dependent protein kinase type II subunit alpha isoform X1 [K04515; EC 2.7.11.17]
CAMK2B (101549665): calcium/calmodulin-dependent protein kinase type II subunit beta isoform X1 [K04515; EC 2.7.11.17]
CAMK2D (101549827): calcium/calmodulin-dependent protein kinase type II subunit delta isoform X1 [K04515; EC 2.7.11.17]
DCN (101543797): decorin isoform X1 [K04660]
RPS6KB2 (101550456): ribosomal protein S6 kinase beta-2 [K04688; EC 2.7.11.1]
RPS6KB1 (101553684): ribosomal protein S6 kinase beta-1 isoform X1 [K04688; EC 2.7.11.1]
STAT3 (101552896): signal transducer and activator of transcription 3 isoform X1 [K04692]
CBL (101548296): E3 ubiquitin-protein ligase CBL [K04707; EC 2.3.2.27]
ITPR1 (101556467): inositol 1,4,5-trisphosphate receptor type 1 isoform X1 [K04958]
ITPR2 (101556630): inositol 1,4,5-trisphosphate receptor type 2 [K04959]
ITPR3 (101555935): inositol 1,4,5-trisphosphate receptor type 3 [K04960]
ERBB2 (101540816): receptor tyrosine-protein kinase erbB-2 [K05083; EC 2.7.10.1]
ERBB3 (101545451): receptor tyrosine-protein kinase erbB-3 [K05084; EC 2.7.10.1]
ERBB4 (101557114): receptor tyrosine-protein kinase erbB-4 isoform X1 [K05085; EC 2.7.10.1]
IGF1R (101549049): insulin-like growth factor 1 receptor [K05087; EC 2.7.10.1]
KDR (101547149): vascular endothelial growth factor receptor 2 [K05098; EC 2.7.10.1]
MET (101552331): hepatocyte growth factor receptor isoform X1 [K05099; EC 2.7.10.1]
IL12B (101542768): interleukin-12 subunit beta [K05425]
VEGFA (101548477): vascular endothelial growth factor A isoform X3 [K05448]
IGF1 (101554190): insulin-like growth factor I isoform X4 [K05459]
HGF (101546946): hepatocyte growth factor isoform X1 [K05460]
ACTB (101544993): actin, cytoplasmic 1 isoform X1 [K05692]
101545833: actin, cytoplasmic 2-like [K05692]
101548998: actin-5C-like [K05692]
ACTG1 (101557116): actin, cytoplasmic 2 [K05692]
PTPN6 (101546555): tyrosine-protein phosphatase non-receptor type 6 [K05697; EC 3.1.3.48]
SRC (101559065): proto-oncogene tyrosine-protein kinase Src isoform X2 [K05704; EC 2.7.10.2]
FN1 (101549777): fibronectin [K05717]
ITGB1 (101540720): integrin beta-1 [K05719]
PTK2 (101540332): focal adhesion kinase 1 [K05725; EC 2.7.10.2]
VAV1 (101549936): LOW QUALITY PROTEIN: proto-oncogene vav [K05730]
VAV2 (101550254): guanine nucleotide exchange factor VAV2 [K05730]
TIAM1 (101541293): T-lymphoma invasion and metastasis-inducing protein 1 [K05731]
SLC9A1 (101537005): sodium/hydrogen exchanger 1 [K05742]
PXN (101540304): paxillin [K05760]
RDX (101537128): radixin isoform X1 [K05762]
MSN (101545871): moesin isoform X1 [K05763]
PLCG2 (101554088): LOW QUALITY PROTEIN: 1-phosphatidylinositol 4,5-bisphosphate phosphodiesterase gamma-2 [K05859; EC 3.1.4.11]
PLCE1 (101542669): 1-phosphatidylinositol 4,5-bisphosphate phosphodiesterase epsilon-1 isoform X1 [K05860; EC 3.1.4.11]
HCLS1 (101537017): hematopoietic lineage cell-specific protein [K06106]
CTTN (101555939): src substrate cortactin [K06106]
PTCH1 (101552783): protein patched homolog 1 [K06225]
SMO (101540551): smoothened homolog [K06226]
COL1A2 (101537258): collagen alpha-2(I) chain [K06236]
COL1A1 (101547414): collagen alpha-1(I) chain [K06236]
VTN (101554648): vitronectin [K06251]
HSPG2 (101548643): LOW QUALITY PROTEIN: basement membrane-specific heparan sulfate proteoglycan core protein [K06255]
CD44 (101540636): CD44 antigen isoform X1 [K06256]
SDC1 (101551301): syndecan-1 [K06257]
101536910: serine/threonine-protein phosphatase PP1-like [K06269; EC 3.1.3.16]
101538700: serine/threonine-protein phosphatase PP1 isozyme 7-like [K06269; EC 3.1.3.16]
PPP1CB (101548002): serine/threonine-protein phosphatase PP1-beta catalytic subunit [K06269; EC 3.1.3.16]
PPP1CA (101551866): serine/threonine-protein phosphatase PP1-alpha catalytic subunit [K06269; EC 3.1.3.16]
PPP1R12A (101556321): protein phosphatase 1 regulatory subunit 12A isoform X1 [K06270]
101538779: 3-phosphoinositide-dependent protein kinase 1-like [K06276; EC 2.7.11.1]
PDPK1 (101540891): 3-phosphoinositide-dependent protein kinase 1 [K06276; EC 2.7.11.1]
CAV1 (101552780): caveolin-1 isoform X1 [K06278]
ITGA2 (101551216): integrin alpha-2 [K06481]
ITGA5 (101548089): LOW QUALITY PROTEIN: integrin alpha-5 [K06484]
ITGAV (101553309): LOW QUALITY PROTEIN: integrin alpha-V [K06487]
ITGB3 (101558008): integrin beta-3 [K06493]
CD63 (101547205): CD63 antigen [K06497]
ITGB5 (101549452): integrin beta-5 [K06588]
CDKN1A (101543917): cyclin-dependent kinase inhibitor 1 [K06625]
MDM2 (101546351): E3 ubiquitin-protein ligase Mdm2 isoform X1 [K06643; EC 2.3.2.27]
MTOR (101554656): LOW QUALITY PROTEIN: serine/threonine-protein kinase mTOR [K07203; EC 2.7.11.1]
PTPN11 (101552022): tyrosine-protein phosphatase non-receptor type 11 [K07293; EC 3.1.3.48]
101556236: tyrosine-protein phosphatase non-receptor type 11 [K07293; EC 3.1.3.48]
ARHGEF12 (101550666): rho guanine nucleotide exchange factor 12 [K07532]
KRAS (101557531): GTPase KRas isoform X1 [K07827]
NRAS (101559343): GTPase NRas [K07828]
RRAS (101546930): ras-related protein R-Ras [K07829]
RRAS2 (101554147): ras-related protein R-Ras2 [K07830]
MRAS (101543627): ras-related protein M-Ras [K07831]
HPSE2 (101547352): heparanase 2 [K07965; EC 3.2.1.-]
EZR (101552944): ezrin isoform X1 [K08007]
GPC1 (101544049): glypican 1 [K08107]
GPC3 (101558957): glypican 3 [K08109]
LUM (101554191): lumican [K08122]
HIF1A (101538909): hypoxia-inducible factor 1-alpha isoform X1 [K08268]
HBEGF (101548046): heparin-binding EGF-like growth factor [K08523]
ESR1 (101543178): estrogen receptor [K08550]
ARAF (101554406): serine/threonine-protein kinase A-Raf [K08845; EC 2.7.11.1]
TWIST1 (101556677): twist-related protein 1 [K09069]
TFAP4 (101557684): transcription factor AP-4 [K09108]
ANK2 (101543914): ankyrin-2 [K09255]
ANK3 (101549309): ankyrin-3 [K09259]
HOXD10 (101541132): homeobox protein Hox-D10 [K09295]
HSPB2 (101536919): heat shock protein beta-2 [K09543]
GAB1 (101549545): GRB2-associated-binding protein 1 [K09593]
TLR2 (101542483): toll-like receptor 2 [K10159]
TLR4 (101548691): toll-like receptor 4 [K10160]
NANOG (101552637): homeobox protein NANOG [K10164]
ANK1 (101541247): ankyrin-1 isoform X1 [K10380]
SHH (101553644): sonic hedgehog protein [K11988]
IHH (101552402): indian hedgehog protein [K11989]
PPP1R12B (101547060): protein phosphatase 1 regulatory subunit 12B [K12329]
ARHGEF1 (101542367): rho guanine nucleotide exchange factor 1 [K12330]
FRS2 (101547746): fibroblast growth factor receptor substrate 2 [K12461]
DDX5 (101552756): probable ATP-dependent RNA helicase DDX5 isoform X1 [K12823; EC 5.6.2.7]
CAV2 (101557315): caveolin-2 [K12958]
CAV3 (101555666): caveolin-3 [K12959]
TGFB1 (101551346): transforming growth factor beta-1 [K13375]
TGFB2 (101549205): transforming growth factor beta-2 isoform X1 [K13376]
IGF2 (101545641): insulin-like growth factor II [K13769]
SDC2 (101558550): syndecan-2 [K16336]
SDC4 (101555248): syndecan 4 [K16338]
IQGAP1 (101539282): ras GTPase-activating-like protein IQGAP1 [K16848]
THBS1 (101549465): thrombospondin-1 [K16857]
PDCD4 (101548766): programmed cell death protein 4 [K16865]
TIMP3 (101544300): metalloproteinase inhibitor 3 [K16866]
NUDT16L1 (101555972): NUDT16-like protein 1 [K16867]
ROCK2 (101539253): rho-associated protein kinase 2 [K17388; EC 2.7.11.39]
PPP1R12C (101539889): LOW QUALITY PROTEIN: protein phosphatase 1 regulatory subunit 12C [K17457]
FGF2 (101555369): fibroblast growth factor 2 [K18497]
PRKCB (101547658): protein kinase C beta type isoform X2 [K19662; EC 2.7.11.13]
PRKCG (101539279): protein kinase C gamma type isoform X1 [K19663; EC 2.7.11.13]
